Organism: Methanosalsum zhilinae DSM 4017, genome GCF_000217995.1 (Euryarchaeota); 9 of 10 orthologous groups of one pathway present.

- PyrB, Asparta (COG0540; Hte carbamoyltransferase, catalytic subunit): MZHIL_RS01620 (WP_013897625.1, 308 aa)
- AllB, Dihydroorotase (COG0044; EC 3.5.2.3): MZHIL_RS01180 (WP_013897543.1, 456 aa)
  (S)-dihydroorotate + H2O = N-carbamoyl-L-aspartate + H(+)
- PyrD, Dihydroorotate dehydrogenase (COG0167; EC 1.3.5.2): MZHIL_RS07520 (WP_013898774.1, 301 aa)
  (S)-dihydroorotate + a quinone = orotate + a quinol
- PyrE, Orotate phosphoribosyltransferase (COG0461; EC 2.4.2.10): MZHIL_RS03185 (WP_013897930.1, 178 aa)
  orotidine 5'-phosphate + diphosphate = orotate + 5-phospho-alpha-D-ribose 1-diphosphate
- PyrF, Orotidine-5'-phosphate decarboxylase (COG0284; EC 4.1.1.23): MZHIL_RS06245 (WP_013898523.1, 218 aa)
  orotidine 5'-phosphate + H(+) = UMP + CO2
- Adk, Adenylate kinase (COG0563; EC 2.7.4.3): MZHIL_RS06110 (WP_013898496.1, 214 aa)
  AMP + ATP = 2 ADP
- PyrH, Uridylate kinase (COG0528; EC 2.7.4.22): MZHIL_RS09940 (WP_013899247.1, 234 aa)
  UMP + ATP = UDP + ADP
- Ndk, Nucleoside diphosphate kinase (COG0105; EC 2.7.4.6): MZHIL_RS06360 (WP_013898546.1, 149 aa)
  (1) a ribonucleoside 5'-diphosphate + ATP = a ribonucleoside 5'-triphosphate + ADP. (2) a 2'-deoxyribonucleoside 5'-diphosphate + ATP = a 2'-deoxyribonucleoside 5'-triphosphate + ADP
- PyrG, CTP synthase (UTP-ammonia lyase) (COG0504; EC 6.3.4.2): MZHIL_RS07960 (WP_013898858.1, 539 aa)
  UTP + L-glutamine + ATP + H2O = CTP + L-glutamate + ADP + phosphate + 2 H(+)
Not found in this genome: PyrC (COG0418)

Pathway or system: Pyrimidine biosynthesis.
